Organism: Jannaschia donghaensis. Proteins placed by automatic annotation (unreviewed entries).

Member: phosphatidylglycerol--prolipoprotein diacylglyceryl transferase (EC 2.5.1.145). Genes: lgt (JDO7802_00638, A0A0M6YFC1)
  L-cysteinyl-[prolipoprotein] + a 1,2-diacyl-sn-glycero-3-phospho-(1'-sn-glycerol) = an S-1,2-diacyl-sn-glyceryl-L-cysteinyl-[prolipoprotein] + sn-glycerol 1-phosphate + H(+) [RHEA:56712]

Pathway: lipoprotein biosynthesis (diacylglyceryl transfer) (protein modification) in Jannaschia donghaensis.
